Bacillus amyloliquefaciens 205
==============================

Carbohydrate-active enzymes of this genome, by CAZy family (locus or protein name [GenBank protein]).
Taxonomy ID: 1390
Lineage: cellular organisms; Bacteria; Bacillati; Bacillota; Bacilli; Caryophanales; Bacillaceae; Bacillus; Bacillus subtilis group; group; Bacillus amyloliquefaciens
Glycoside Hydrolases (GH) in 45 proteins; GlycosylTransferases (GT) in 40 proteins; Polysaccharide Lyases (PL) in 3 proteins; Carbohydrate Esterases (CE) in 8 proteins; Auxiliary Activitys (AA) in 1 proteins; Carbohydrate-Binding Modules (CBM) in 16 proteins

GH1
  HTY60_19765 (AscB) [QKN93997.1]
  HTY60_01725 [QKN90754.1]
  HTY60_10905 [QKN92400.1]
  HTY60_19540 [QKN93956.1]
  HTY60_07140 (LacG) [QKN91708.1]
GH3
  HTY60_01055 [QKN90645.1]
GH4
  HTY60_19470 [QKN93942.1]
  HTY60_04425 [QKN91236.1]
  HTY60_14835 [QKN93117.1]
GH11
  HTY60_09860 [QKN92212.1]
GH13
  HTY60_15605 [QKN93232.1]
  HTY60_04230 (TreC) [QKN91199.1]
  HTY60_08870 (AmyS) [QKN92026.1]
  HTY60_01485 [QKN90714.1]
GH16
  HTY60_19690 [QKN93983.1]
GH23
  HTY60_06810 [QKN91650.1]
  HTY60_02650 [QKN90914.1]
  HTY60_10660 [QKN92359.1]
GH26
  HTY60_19555 [QKN93959.1]
GH30
  HTY60_10900 [QKN92399.1]
  HTY60_10200 [QKN92273.1]
GH32
  HTY60_20460 [QKN94114.1]
  HTY60_17540 [QKN93583.1]
  HTY60_19215 [QKN93897.1]
GH43
  HTY60_14215 [QKN93001.1]
  HTY60_19805 [QKN94005.1]
GH43+CBM6
  HTY60_10195 [QKN94247.1]
GH46
  HTY60_16305 [QKN93358.1]
GH51
  HTY60_14065 [QKN92973.1]
  HTY60_14170 [QKN92993.1]
GH53
  HTY60_07125 [QKN91705.1]
GH68
  HTY60_20455 [QKN94113.1]
GH73
  HTY60_18095 [QKN93689.1]
  HTY60_16355 [QKN93368.1]
  HTY60_15285 [QKN93177.1]
  HTY60_05400 [QKN91394.1]
GH126
  HTY60_02160 [QKN90835.1]
GH171
  HTY60_01050 [QKN90644.1]
GHnc
  HTY60_07440 [QKN91756.1]
  HTY60_16365 [QKN93370.1]
  HTY60_04775 [QKN91300.1]
  HTY60_04440 [QKN91239.1]
  HTY60_15395 [QKN93197.1]
GT1
  HTY60_10815 [QKN92384.1]
  HTY60_07210 [QKN91720.1]
GT2
  HTY60_04040 [QKN91166.1]
  HTY60_04590 [QKN91263.1]
  HTY60_17435 [QKN93564.1]
  HTY60_11030 [QKN92422.1]
  HTY60_02175 [QKN90838.1]
  HTY60_19195 [QKN93894.1]
  HTY60_04005 [QKN91159.1]
  HTY60_17995 [QKN93669.1]
  HTY60_17410 [QKN93559.1]
  HTY60_07695 [QKN91802.1]
  HTY60_19165 [QKN93889.1]
  HTY60_17420 [QKN93561.1]
  HTY60_18125 [QKN93694.1]
  HTY60_07560 [QKN91775.1]
GT4
  HTY60_18075 [QKN93685.1]
  HTY60_18015 [QKN93673.1]
  HTY60_20400 [QKN94103.1]
  HTY60_11485 (BshA) [QKN92507.1]
  HTY60_17990 [QKN93668.1]
  HTY60_20385 [QKN94350.1]
  HTY60_17440 [QKN93565.1]
  HTY60_17430 [QKN93563.1]
GT8
  HTY60_19425 [QKN93934.1]
GT26
  HTY60_18085 [QKN93687.1]
GT28
  HTY60_08675 (MurG) [QKN91988.1]
  HTY60_11195 [QKN92454.1]
GT51
  HTY60_15715 [QKN93253.1]
  HTY60_06165 [QKN91533.1]
  HTY60_18915 [QKN93845.1]
  HTY60_11415 [QKN92493.1]
GT119
  HTY60_19270 [QKN93908.1]
  HTY60_08670 (SpovE) [QKN91987.1]
  HTY60_18480 (FtsW) [QKN93761.1]
  HTY60_08490 [QKN91954.1]
GT122
  HTY60_17425 [QKN93562.1]
GTnc
  HTY60_04000 [QKN91158.1]
  HTY60_04010 [QKN91160.1]
  HTY60_19135 [QKN93884.1]
PL1
  HTY60_04085 [QKN91173.1]
  HTY60_19750 [QKN93995.1]
PL9
  HTY60_17840 [QKN93639.1]
CE4
  HTY60_04335 (PdaA) [QKN91220.1]
  HTY60_13120 [QKN92811.1]
  HTY60_00935 (PdaB) [QKN90636.1]
  HTY60_05935 [QKN91490.1]
  HTY60_09405 [QKN92130.1]
CE7
  HTY60_01650 [QKN90743.1]
CE9
  HTY60_17735 (NagA) [QKN93619.1]
CE14
  HTY60_11490 (Bshb1) [QKN92508.1]
AA10
  HTY60_10445 [QKN92319.1]
CBM50
  HTY60_02200 [QKN90843.1]
  HTY60_11760 [QKN92562.1]
  HTY60_07445 [QKN91757.1]
  HTY60_13865 [QKN92937.1]
  HTY60_07520 [QKN91767.1]
  HTY60_05435 [QKN91400.1]
  HTY60_08105 [QKN94234.1]
  HTY60_07310 [QKN91734.1]
  HTY60_13725 (SafA) [QKN92911.1]
  HTY60_03490 [QKN91065.1]
CBM50+CBM50
  HTY60_05830 [QKN91470.1]
  HTY60_10690 [QKN92364.1]
CBM50+CBM50+CBM50+CBM50+CBM50
  HTY60_05805 [QKN91465.1]
CBM50+CBM50+GH18
  HTY60_07750 [QKN91812.1]
  HTY60_00115 [QKN94155.1]